Organism: Virgibacillus halodenitrificans Bac324, genome GCF_003667805.1 (Bacilli); 3 of 4 orthologous groups of one pathway present.

- SerA, Phosphoglycerate dehydrogenase (COG0111; EC 1.1.1.95): D9778_RS11910 (WP_060680280.1, 528 aa), D9778_RS12435 (WP_121615690.1, 315 aa)
- SerB, Phosphoserine phosphatase (COG0560; EC 3.1.3.3): D9778_RS00940 (WP_071649389.1, 225 aa)
- GlyA, Glycine/serine hydroxymethyltransferase (COG0112; EC 2.1.2.1): D9778_RS17910 (WP_019378213.1, 411 aa)
Not found in this genome: SerC (COG1932)

Pathway or system: Serine biosynthesis.
